Pathway: Systemic lupus erythematosus - Vulpes vulpes (red fox)
KEGG pathway vvp05322
Organism: Vulpes vulpes (red fox) (Eukaryotes > Animals > Mammals > Carnivora)
Projected from a reference pathway through KEGG orthologs, so not all of it need apply to this organism.
Class: Human Diseases > Immune disease

Interactions and regulation (reference wiring, genes placed by orthology):
Key: -> activation, -| inhibition, => induced expression, =| repressed expression, --- binding, -+- dissociation, ..> indirect effect, -/- lost interaction, ... state change.
112912798 [IGH] -> the complex of C1S + C1QA/C1QB/C1QC + C1R
the complex of C1S + C1QA/C1QB/C1QC + C1R -> the complex of 112913631 [C4] + C2
the complex of 112913631 [C4] + C2 -> C3
CD80/CD86 -> CD28
CD40LG -> CD40
112912798 [IGH] -> FCGR1A/112914295 [FCGR3]

Genes:
CTSG (112926475): cathepsin G-like [K01319; EC 3.4.21.20]
112935508: neutrophil elastase-like [K01327; EC 3.4.21.37]
C1R (112917317): complement C1r subcomponent isoform X1 [K01330; EC 3.4.21.41]
C1S (112917318): complement C1s subcomponent [K01331; EC 3.4.21.42]
C2 (112913623): complement C2 [K01332; EC 3.4.21.43]
TNF (112913803): tumor necrosis factor [K03156]
CD40 (112931927): tumor necrosis factor receptor superfamily member 5 isoform X1 [K03160]
CD40LG (112911361): CD40 ligand [K03161]
C1QA (112930176): complement C1q subcomponent subunit A [K03986]
C1QB (112930158): complement C1q subcomponent subunit B [K03987]
C1QC (112930142): complement C1q subcomponent subunit C [K03988]
112913631: complement C4-A-like [K03989]
C3 (112911820): complement C3 isoform X1 [K03990]
C5 (112923109): complement C5 isoform X1 [K03994]
C6 (112933547): complement component 6 [K03995]
C7 (112933527): complement component 7 [K03996]
C8A (112926022): complement component 8 subunit alpha [K03997]
C8B (112926021): complement component 8 subunit beta [K03998]
C8G (112906897): complement component 8 subunit gamma [K03999]
C9 (112933534): complement component 9 [K04000]
IFNG (112922237): interferon gamma [K04687]
GRIN2A (112923309): glutamate receptor ionotropic, NMDA 2A [K05209]
GRIN2B (112917264): glutamate receptor ionotropic, NMDA 2B [K05210]
CD80 (112913461): T-lymphocyte activation antigen CD80 [K05412]
CD86 (112913488): T-lymphocyte activation antigen CD86 isoform X1 [K05413]
IL10 (112910982): interleukin-10 [K05443]
ACTN1 (112927202): alpha-actinin-1 [K05699]
ACTN4 (112928413): alpha-actinin-4 isoform X1 [K05699]
112914295: low affinity immunoglobulin gamma Fc region receptor III-like isoform X1 [K06463]
CD28 (112922794): T-cell-specific surface glycoprotein CD28 [K06470]
FCGR1A (112907678): high affinity immunoglobulin gamma Fc receptor I [K06498]
112912663: HLA class II histocompatibility antigen, DQ alpha 2 chain-like [K06752]
112912664: SLA class II histocompatibility antigen, DQ haplotype C beta chain-like [K06752]
112913647: HLA class II histocompatibility antigen, DR alpha chain [K06752]
112913648: DLA class II histocompatibility antigen, DR-1 beta chain [K06752]
112913861: SLA class II histocompatibility antigen, DQ haplotype C beta chain-like [K06752]
112913864: HLA class II histocompatibility antigen, DO beta chain-like [K06752]
112913867: HLA class II histocompatibility antigen, DM beta chain [K06752]
112913868: HLA class II histocompatibility antigen, DM alpha chain isoform X1 [K06752]
112914136: LOW QUALITY PROTEIN: RLA class II histocompatibility antigen, DP alpha-1 chain-like [K06752]
112914199: HLA class II histocompatibility antigen, DO alpha chain [K06752]
112912798: Ig heavy chain Mem5-like [K06856]
TRIM21 (112928712): E3 ubiquitin-protein ligase TRIM21 [K10651; EC 2.3.2.27]
SNRPB (112930111): small nuclear ribonucleoprotein B and B' [K11086]
SNRPD1 (112925732): small nuclear ribonucleoprotein D1 [K11087]
SNRPD3 (112907563): small nuclear ribonucleoprotein D3 [K11088]
RO60 (112914353): 60 kDa SS-A/Ro ribonucleoprotein [K11089]
SSB (112916426): lupus La protein [K11090]
H2AC21 (112907771): histone H2A type 2-B [K11251]
H2AC20 (112907772): histone H2A type 2-C [K11251]
112910275: histone H2A type 1-H-like [K11251]
112910304: histone H2A type 1-H-like [K11251]
112910307: histone H2A type 1-E [K11251]
112910308: histone H2A type 1-E-like [K11251]
112910309: histone H2A type 1-E [K11251]
112910310: histone H2A type 1-E [K11251]
112910311: histone H2A type 1-B/E-like [K11251]
112910313: histone H2A type 1-E-like [K11251]
112910314: histone H2A type 1-E-like [K11251]
112910358: histone H2A type 1-E-like [K11251]
H2AZ2 (112911708): histone H2A.V [K11251]
H2AC25 (112911983): histone H2A type 1-H [K11251]
112913047: histone H2A-Bbd type 2/3-like [K11251]
MACROH2A1 (112917035): core histone macro-H2A.1 isoform X1 [K11251]
H2AJ (112917261): histone H2A.J [K11251]
H2AX (112920333): histone H2AX [K11251]
112920410: histone H2A type 1-C-like [K11251]
112920416: histone H2A type 1-E-like [K11251]
112920449: histone H2A type 1-A-like isoform X1 [K11251]
H2AC6 (112920474): histone H2A type 1-C [K11251]
112920480: histone H2A type 1-B/E [K11251]
MACROH2A2 (112923968): core histone macro-H2A.2 [K11251]
112929934: histone H2A-Bbd type 1-like [K11251]
H2AL3 (112929946): histone H2A-Bbd type 1-like [K11251]
H2AZ1 (112932659): histone H2A.Z [K11251]
H2BC21 (112907710): histone H2B type 2-E [K11252]
112907755: histone H2B type 2-F [K11252]
112908299: histone H2B subacrosomal variant-like [K11252]
112910315: histone H2B type 1-K [K11252]
112910316: histone H2B type 1 [K11252]
112910317: histone H2B type 1 [K11252]
112910318: histone H2B type 1 [K11252]
112910319: histone H2B type 1-K [K11252]
112910320: histone H2B type 1-K [K11252]
112910321: histone H2B type 1-J [K11252]
112910322: late histone H2B.L4-like [K11252]
112911444: late histone H2B.L4-like [K11252]
112911984: histone H2B type 3-B [K11252]
112911986: histone H2B type 3-A-like [K11252]
112914578: late histone H2B.L4-like [K11252]
112915573: late histone H2B.L4-like [K11252]
H2BK1 (112916207): late histone H2B.L4-like [K11252]
H2BC1 (112920417): histone H2B type 1-N-like [K11252]
112920443: histone H2B type 1 [K11252]
112920475: histone H2B type 1 [K11252]
112920481: histone H2B type 1-B [K11252]
112920488: histone H2B type 1-A [K11252]
112923719: late histone H2B.L4-like [K11252]
112923964: late histone H2B.L4-like [K11252]
112934341: late histone H2B.L4-like [K11252]
112934396: histone H2B 7-like [K11252]
112907754: histone H3 [K11253]
112910305: histone H3.1-like [K11253]
112910306: histone H3.1 [K11253]
112910328: LOW QUALITY PROTEIN: uncharacterized protein LOC112910328 [K11253]
112910329: uncharacterized protein LOC112910329 [K11253]
112910361: LOW QUALITY PROTEIN: uncharacterized protein LOC112910361 [K11253]
H3-4 (112911987): histone H3.1 [K11253]
112919699: histone H3.3-like isoform X1 [K11253]
112920482: histone H3.1 [K11253]
112920483: uncharacterized protein LOC112920483 [K11253]
112920484: histone H3.1-like [K11253]
H3-3B (112920802): histone H3.3 [K11253]
112923335: histone H3.3-like [K11253]
H3-3A (112923559): histone H3.3 [K11253]
H4C14 (112907712): histone H4 [K11254]
112910323: histone H4 [K11254]
112910324: histone H4 [K11254]
H4C16 (112917557): histone H4 [K11254]
